EMBL GEMs Ornithobacterium rhinotracheale DSM 15997: Glycine and Serine Metabolism
Organism: Ornithobacterium rhinotracheale DSM 15997
6 reactions and 7 genes.
The model file names no subsystems; reactions are grouped by the subsystem or pathway that their identifiers have in BiGG, VMH, KEGG or MetaCyc, so a group may be only a fragment of its pathway.

reaction | equation | compartment | EC | gene rule | PMID
GHMT2r: Glycine hydroxymethyltransferase, reversible | L-Serine + 5,6,7,8-Tetrahydrofolate ⇌ Glycine + H2O + 5,10-Methylenetetrahydrofolate | cytosol | 2.1.2.1 | glyA | -
GLYAT: Glycine C-acetyltransferase | Acetyl-CoA + Glycine ⇌ L-2-Amino-3-oxobutanoate + CoA | cytosol | 2.3.1.37 | kbl or ORNRH_RS10250 | -
GLYCK2: Glycerate kinase | ATP + (R)-Glycerate → D-Glycerate 2-phosphate + ADP + H+ | cytosol | 2.7.1.31 | - | -
PGCD: Phosphoglycerate dehydrogenase | 3-Phospho-D-glycerate + NAD+ → 3-Phosphohydroxypyruvate + H+ + NADH | cytosol | 1.1.1.95 | ORNRH_RS00870 or ORNRH_RS07065 | -
PSERT: Phosphoserine transaminase | 3-Phosphohydroxypyruvate + L-Glutamate → 2-Oxoglutarate + O-Phospho-L-serine | cytosol | 2.6.1.52 | serC | -
SERD_L: L-serine deaminase | L-Serine → Ammonium + Pyruvate | cytosol | 4.3.1.19 | ORNRH_RS10580 | -